Organism: Sphaerosporella brunnea. Proteins placed by automatic annotation (unreviewed entries).

Sub-pathway: 2-hydroxy-3-oxobutyl phosphate from D-ribulose 5-phosphate
Step 1 of 1: 3,4-dihydroxy-2-butanone-4-phosphate synthase (EC 4.1.99.12). Genes: FN846DRAFT_774489 (A0A5J5F4P2)
  D-ribulose 5-phosphate = (2S)-2-hydroxy-3-oxobutyl phosphate + formate + H(+) [RHEA:18457]

Sub-pathway: riboflavin from 2-hydroxy-3-oxobutyl phosphate and 5-amino-6-(D-ribitylamino)uracil
Step 1 of 2: 6,7-dimethyl-8-ribityllumazine synthase (EC 2.5.1.78). Genes: FN846DRAFT_901459 (A0A5J5ECH1), FN846DRAFT_912885 (A0A5J5EFK3)
  (2S)-2-hydroxy-3-oxobutyl phosphate + 5-amino-6-(D-ribitylamino)uracil = 6,7-dimethyl-8-(1-D-ribityl)lumazine + phosphate + 2 H2O + H(+) [RHEA:26152]

Pathway: riboflavin biosynthesis (cofactor biosynthesis) in Sphaerosporella brunnea.
